Organism: Candidatus Gullanella endobia. Proteins placed by automatic annotation (unreviewed entries).

Sub-pathway: protoheme from protoporphyrin-IX
Step 1 of 1: protoporphyrin ferrochelatase (EC 4.98.1.1); coproporphyrin ferrochelatase (EC 4.99.1.9). Genes: hemH (FVIR_GE00098, A0A143WQ46)
  heme b + 2 H(+) = protoporphyrin IX + Fe(2+) [RHEA:22584]
  Fe-coproporphyrin III + 2 H(+) = coproporphyrin III + Fe(2+) [RHEA:49572]

Pathway: protoheme biosynthesis (porphyrin-containing compound metabolism) in Candidatus Gullanella endobia.
